Protein modification > cysteine disulfide formation > endoplasmic reticulum > protein disulfide isomerase (PDI-S)
Vaccinium macrocarpon, MapMan bin assignment (PLAZA 5.0)

Identifier: 18.12.1.6
Parent bin: Protein modification > cysteine disulfide formation > endoplasmic reticulum

Genes assigned to this bin (2):
- vmacro01554
- vmacro19723
